# Protein biosynthesis > organelle machinery

Organism: Quercus lobata
Source: MapMan bin assignment (PLAZA 5.0)

Protein biosynthesis > organelle machinery > mitochondrial ribosome (67):
LOC115974949, LOC115955702, QL03p067058, LOC115979319, LOC115960502, LOC115987186, LOC115950139, QL05p055594, LOC115974411, LOC115979173, LOC115977176, QL11p043888, QL09p013331, LOC115976232, QL08p042161, LOC115976099, LOC115993879, QL10p013461, LOC115969205, LOC115974651, LOC115991620, RPL3P, QL06p000079, LOC115994442, QL06p001969,
LOC115975745, QL10p006794, LOC115989655, QL07p023375, QL06p039532, LOC115978748, LOC115953549, QL11p021166, NFD3, QL10p005054, LOC115979375, LOC115957112, LOC115967549, QL08p064442, LOC115951355, LOC115960349, LOC115994381, LOC115955730, LOC115977569, LOC115980668, LOC115977066, PNM1, QL02p022953, LOC115960501, QL06p046214,
QL02p072441, LOC115965310, QL05p055692, LOC115963499, GHS1, EMB3136, QL10p027581, QL11p020935, LOC115963774, PPR336, LOC115972512, LOC115962819, LOC115962562, LOC115992708, QL03p071250, QL05p071977, QL02p011400

Protein biosynthesis > organelle machinery > plastidial ribosome (61):
- PRPS20 (chloroplast 30S ribosomal protein S20)
- LOC115972102 (50S ribosomal protein L19, chloroplastic)
- RPL21C (Ribosomal protein L21)
- QL11p029078
- QL09p051040
- PSRP6 (plastid-specific 50S ribosomal protein 6)
- GHS1 (Ribosomal protein S21 family protein)
- LOC115957614 (30S ribosomal protein S10, chloroplastic-like)
- QL02p009087
- QL09p050526
- RPS17 (ribosomal protein S17)
- QL93p1376_0002
- LOC115976711 (Heavy metal transport/detoxification superfamily protein)
- EMB1688 (Minichromosome maintenance (MCM2/3/5) family protein)
- LOC115976949 (arginine/serine-rich-like splicing factor)
- LOC115975247 (Translation elongation factor EF1B/ribosomal protein S6 family protein)
- QL02p051926
- QL05p065593
- QL10p005054
- RPL12-A (ribosomal protein L12-A)
- EMB2394 (Ribosomal protein L6 family)
- QL08p024701
- LOC115975745 (small ribosomal subunit protein S13, mitochondrial-like)
- EMB3136 (Ribosomal protein L10 family protein)
- RPL24 (Translation protein SH3-like family protein)
- LOC115969559 (ribosome-binding factor A family protein)
- QL02p094215
- LOC115952467 (50S ribosomal protein 5 alpha, chloroplastic-like)
- LOC115988487 (Ribosomal protein L34)
- QL93p1043_0021
- LOC115972443 (protein PALE CRESS, chloroplastic-like)
- QL93p1043_0025
- EMB3126 (Ribosomal protein L1p/L10e family)
- QL02p075960
- PRPL28 (Ribosomal L28 family)
- QL93p0823_0003
- RPS1 (ribosomal protein S1)
- RPS9 (ribosomal protein S9)
- QL02p027188
- LOC115950510 (Ribosomal L29 family protein)
- LOC115959232 (30S ribosomal protein)
- EMB3113 (Ribosomal protein S5 family protein)
- LOC115960501 (30S ribosomal protein S13, chloroplastic-like)
- PSRP2 (RNA-binding (RRM/RBD/RNP motifs) family protein)
- QL93p1261_0001
- QL01p023470
- LOC115987109 (Ribosomal L5P family protein)
- LOC115975737 (50S ribosomal protein L22, chloroplastic-like)
- QL09p002605
- QL01p043998
- LOC115955430 (Ribosomal protein L3 family protein)
- RPL9 (ribosomal protein L9)
- QL05p065674
- RPL4 (ribosomal protein L4)
- LOC115950795 (structural constituent of ribosome)
- RPL27 (ribosomal protein large subunit 27)
- LOC115960502 (small ribosomal subunit protein S13, mitochondrial-like)
- EMB3129 (GTP-binding family protein)
- QL10p008835
- LOC115951383 (50S ribosomal protein 5 alpha, chloroplastic-like)
- PSRP4 (plastid-specific ribosomal protein 4)

Protein biosynthesis > organelle machinery > translation initiation (6):
LOC115956597 LOC115968316 QL02p031758 QL02p093831 QL04p073107 QL12p004163

Protein biosynthesis > organelle machinery > translation elongation (12):
- LOC115975750 (elongation factor Ts, mitochondrial-like)
- LOC115975746 (elongation factor Ts, mitochondrial-like)
- QL04p035341
- LOC115971402 (GTP binding Elongation factor Tu family protein)
- LOC115953378 (elongation factor P (EF-P) family protein)
- QL01p009000
- LOC115994304 (elongation factor Tu, mitochondrial-like)
- QL04p006930
- QL04p035353
- EMB2726 (elongation factor Ts family protein)
- RABE1B (RAB GTPase homolog E1B)
- QL12p014161

Protein biosynthesis > organelle machinery > translation termination (6):
LOC115976474, LOC115982646, LOC115982771, QL12p024487, QL12p034519, RRF

Protein biosynthesis > organelle machinery > peptide deformylation (2):
PDF1A, PDF1B

Identifier: 17.7
Parent bin: Protein biosynthesis
Child terms with annotated genes: Protein biosynthesis > organelle machinery > mitochondrial ribosome (67); Protein biosynthesis > organelle machinery > plastidial ribosome (61); Protein biosynthesis > organelle machinery > translation initiation (6); Protein biosynthesis > organelle machinery > translation elongation (12); Protein biosynthesis > organelle machinery > translation termination (6); Protein biosynthesis > organelle machinery > peptide deformylation (2)
